# Lipid metabolism > glycerolipid biosynthesis > phosphatidylethanolamine > CDP-ethanolamine pathway > aminoalcohol phosphotransferase

Organism: Eragrostis curvula
Source: MapMan bin assignment (PLAZA 5.0)

Genes assigned to this bin (2):
- EJB05_45787
- EJB05_25460

Identifier: 5.2.4.1.4
Parent bin: Lipid metabolism > glycerolipid biosynthesis > phosphatidylethanolamine > CDP-ethanolamine pathway
